# Teichoic acid biosynthesis - Pseudomonas fragi
KEGG pathway pfz00552
Organism: Pseudomonas fragi (Prokaryotes > Bacteria > other Gammaproteobacteria > Pseudomonas)
Projected from a reference pathway through KEGG orthologs, so not all of it need apply to this organism.
Only part of this genome's gene assignments is listed here.
Class: Metabolism > Glycan biosynthesis and metabolism

## Reactions
  di-trans,poly-cis-Undecaprenyl diphosphate => di-trans,poly-cis-Undecaprenyl phosphate. di-trans,poly-cis-Undecaprenyl diphosphate + H2O <=> di-trans,poly-cis-Undecaprenyl phosphate + Orthophosphate (R05627, EC 3.6.1.27). Catalysed by undecaprenyl-diphosphatase: AV641_12755.
  CDP-glycerol + 4-O-[(2R)-1-Glycerophospho]-N-acetyl-beta-D-mannosaminyl-(1->4)-N-acetyl-alpha-D-glucosaminyl-diphospho-ditrans,octacis-undecaprenol => PolyGroP-WTA. n CDP-glycerol + 4-O-[(2R)-1-Glycerophospho]-N-acetyl-beta-D-mannosaminyl-(1->4)-N-acetyl-alpha-D-glucosaminyl-diphospho-ditrans,octacis-undecaprenol <=> n CMP + PolyGroP-WTA (R12861, EC 2.7.8.12). Catalysed by CDP-glycerol glycerophosphotransferase: AV641_13140.
  UDP-N-acetyl-alpha-D-glucosamine => UDP-2-acetamido-4-dehydro-2,6-dideoxyglucose. UDP-N-acetyl-alpha-D-glucosamine <=> UDP-2-acetamido-4-dehydro-2,6-dideoxyglucose + H2O (R10266, EC 4.2.1.135). Catalysed by UDP-N-acetylglucosamine 4,6-dehydratase: AV641_08275.
